Methylglyoxal degradation in Xiphophorus couchianus

Class: Secondary metabolite metabolism. Proteins placed by automatic annotation (unreviewed entries).

Sub-pathway: (R)-lactate from methylglyoxal
Step 1 of 2: lactoylglutathione lyase (EC 4.4.1.5). Genes: ENSXCOG00000018025.1 (A0A3B5MII6)
  (R)-S-lactoylglutathione = methylglyoxal + glutathione [RHEA:19069]
